Coenzyme metabolism > tetrahydrofolate metabolism > tetrahydrofolate deformylase (PURU)
Vaccinium macrocarpon, MapMan bin assignment (PLAZA 5.0)

Identifier: 7.5.9
Parent bin: Coenzyme metabolism > tetrahydrofolate metabolism

Genes assigned to this bin (1):
- vmacro00193
